One subsystem of 16bestgem Ectocarpus fasciculatus MALE, a genome-scale metabolic model of Ectocarpus fasciculatus: 6 reactions and 20 genes.

- (S)-malate <-> fumarate + H2O in the cytosol. (S)-Malate hydro-lyase, encoded by (E_fasciculatus_M_contig34_11075_1) or (E_fasciculatus_M_contig81_17848_1) or (E_fasciculatus_M_contig39_11977_1) or (E_fasciculatus_M_contig128_2521_1).
- an electron-transfer quinone + succinate <-> an electron-transfer quinol + fumarate in the cytosol. RXN-14971, encoded by (E_fasciculatus_M_contig73_16992_1) or (E_fasciculatus_M_contig162_4638_1) or (E_fasciculatus_M_contig21_7019_1) or (E_fasciculatus_M_contig73_16993_1) or (E_fasciculatus_M_contig98_19075_1).
- D-threo-isocitrate + NADP+ <-> 2-oxoglutarate + CO2 + NADPH in the cytosol. IDH (ambiguous), encoded by E_fasciculatus_M_contig413_12783_1.
- (S)-malate + NAD+ <-> oxaloacetate + NADH + H+ in the cytosol. (S)-malate:NAD+ oxidoreductase, encoded by (E_fasciculatus_M_contig22_7388_1) or (E_fasciculatus_M_contig327_10815_1) or (E_fasciculatus_M_contig11_1387_1) or (E_fasciculatus_M_contig296_9740_1) or (E_fasciculatus_M_contig183_5568_1) or (E_fasciculatus_M_contig183_5568_1 and E_fasciculatus_M_contig11_1387_1) or (E_fasciculatus_M_contig242_8120_1).
- acetyl-CoA + H2O + oxaloacetate -> citrate + CoA + H+ in the cytosol. Citrate oxaloacetate-lyase ((pro-3S)-CH2COO- -> acetyl-CoA), encoded by (E_fasciculatus_M_contig202_6720_1) or (E_fasciculatus_M_contig137_3091_1).
- succinate + CoA + ATP <-> succinyl-CoA + ADP + phosphate in the cytosol. Succinate:CoA ligase (ADP-forming), encoded by (E_fasciculatus_M_contig226_7562_1) or (E_fasciculatus_M_contig147_3695_1).

Subsystem: TCA cycle V (2-oxoglutarate synthase)